# Biotin metabolism - Pseudomonas kurunegalensis
KEGG pathway pkk00780
Organism: Pseudomonas kurunegalensis (Prokaryotes > Bacteria > other Gammaproteobacteria > Pseudomonas)
Genes are placed on KEGG's reference pathway by orthology. The organism may not use every step.
Class: Metabolism > Metabolism of cofactors and vitamins

Biotin biosynthesis, pimeloyl-ACP/CoA => biotin (module M00123, complete in this genome)
1. Pimeloyl-[acyl-carrier protein] => 8-Amino-7-oxononanoate. Pimeloyl-[acyl-carrier protein] + L-Alanine <=> 8-Amino-7-oxononanoate + Acyl-carrier protein + CO2 (R10124, EC 2.3.1.47). Catalysed by 8-amino-7-oxononanoate synthase: bioF (QQ992_01795).
2. New starting compound: Pimeloyl-CoA => 8-Amino-7-oxononanoate. Pimeloyl-CoA + L-Alanine <=> 8-Amino-7-oxononanoate + CoA + CO2 (R03210, EC 2.3.1.47). Catalysed by 8-amino-7-oxononanoate synthase: bioF.
3. 8-Amino-7-oxononanoate => 7,8-Diaminononanoate. S-Adenosyl-L-methionine + 8-Amino-7-oxononanoate <=> S-Adenosyl-4-methylthio-2-oxobutanoate + 7,8-Diaminononanoate (R03231, EC 2.6.1.62). Catalysed by adenosylmethionine---8-amino-7-oxononanoate aminotransferase: QQ992_25865.
4. 7,8-Diaminononanoate => Dethiobiotin. ATP + 7,8-Diaminononanoate + CO2 <=> ADP + Orthophosphate + Dethiobiotin (R03182, EC 6.3.3.3). Catalysed by dethiobiotin synthetase: bioD (QQ992_01810).
5. Dethiobiotin => Biotin. Dethiobiotin + Sulfur donor + 2 S-Adenosyl-L-methionine + 2 e- + 2 H+ <=> Biotin + 2 L-Methionine + 2 5'-Deoxyadenosine (R01078, EC 2.8.1.6). Catalysed by biotin synthase: bioB (QQ992_01790).

Pimeloyl-ACP biosynthesis, BioC-BioH pathway, malonyl-ACP => pimeloyl-ACP (module M00572, partly present)
1. Malonyl-[acyl-carrier protein] => Malonyl-[acp] methyl ester. S-Adenosyl-L-methionine + Malonyl-[acyl-carrier protein] <=> S-Adenosyl-L-homocysteine + Malonyl-[acp] methyl ester (R09543, EC 2.1.1.197). Catalysed by malonyl-CoA O-methyltransferase: bioC (QQ992_01805).
2. Malonyl-[acp] methyl ester => 3-Ketoglutaryl-[acp] methyl ester. Malonyl-[acp] methyl ester + Malonyl-[acyl-carrier protein] <=> 3-Ketoglutaryl-[acp] methyl ester + CO2 + Acyl-carrier protein (R10115, EC 2.3.1.179, 2.3.1.41). Catalysed by 3-oxoacyl-[acyl-carrier-protein] synthase I: fabB (QQ992_19245); 3-oxoacyl-[acyl-carrier-protein] synthase II: fabF (QQ992_07740).
3. 3-Ketoglutaryl-[acp] methyl ester => 3-Hydroxyglutaryl-[acp] methyl ester. 3-Ketoglutaryl-[acp] methyl ester + NADPH + H+ <=> 3-Hydroxyglutaryl-[acp] methyl ester + NADP+ (R10116, EC 1.1.1.100). Catalysed by 3-oxoacyl-[acyl-carrier protein] reductase: QQ992_03240, QQ992_07400, fabG (QQ992_07730), QQ992_10815.
4. 3-Hydroxyglutaryl-[acp] methyl ester => Enoylglutaryl-[acp] methyl ester. 3-Hydroxyglutaryl-[acp] methyl ester <=> Enoylglutaryl-[acp] methyl ester + H2O (R10117, EC 4.2.1.59). Catalysed by 3-hydroxyacyl-[acyl-carrier-protein] dehydratase: fabZ (QQ992_06105).
5. Enoylglutaryl-[acp] methyl ester => Glutaryl-[acp] methyl ester. Reaction R10118. No gene is listed for this step.
6. Glutaryl-[acp] methyl ester => 3-Ketopimeloyl-[acp] methyl ester. Glutaryl-[acp] methyl ester + Malonyl-[acyl-carrier protein] <=> 3-Ketopimeloyl-[acp] methyl ester + CO2 + Acyl-carrier protein (R10119, EC 2.3.1.179, 2.3.1.41). Catalysed by 3-oxoacyl-[acyl-carrier-protein] synthase I: fabB; 3-oxoacyl-[acyl-carrier-protein] synthase II: fabF.
7. 3-Ketopimeloyl-[acp] methyl ester => 3-Hydroxypimeloyl-[acp] methyl ester. 3-Ketopimeloyl-[acp] methyl ester + NADPH + H+ <=> 3-Hydroxypimeloyl-[acp] methyl ester + NADP+ (R10120, EC 1.1.1.100). Catalysed by 3-oxoacyl-[acyl-carrier protein] reductase: QQ992_03240, QQ992_07400, fabG, QQ992_10815.
8. 3-Hydroxypimeloyl-[acp] methyl ester => Enoylpimeloyl-[acp] methyl ester. 3-Hydroxypimeloyl-[acp] methyl ester <=> Enoylpimeloyl-[acp] methyl ester + H2O (R10121, EC 4.2.1.59). Catalysed by 3-hydroxyacyl-[acyl-carrier-protein] dehydratase: fabZ.
9. Enoylpimeloyl-[acp] methyl ester => Pimeloyl-[acyl-carrier protein] methyl ester. Reaction R10122. No gene is listed for this step.
10. Pimeloyl-[acyl-carrier protein] methyl ester => Pimeloyl-[acyl-carrier protein]. Pimeloyl-[acyl-carrier protein] methyl ester + H2O <=> Pimeloyl-[acyl-carrier protein] + Methanol (R09725, EC 3.1.1.85). Catalysed by pimeloyl-[acyl-carrier protein] methyl ester esterase: QQ992_01800.

Further reactions
- 8-Amino-7-(carboxyamino)nonanoate => Dethiobiotin. 8-Amino-7-(carboxyamino)nonanoate + ATP <=> Dethiobiotin + ADP + Orthophosphate (R12934, EC 6.3.3.3). Catalysed by dethiobiotin synthetase: bioD.
- Biotin => Biotinyl-5'-AMP. ATP + Biotin <=> Diphosphate + Biotinyl-5'-AMP (R01074, EC 6.3.4.15). Catalysed by BirA family transcriptional regulator, biotin operon repressor / biotin---[acetyl-CoA-carboxylase] ligase: birA (QQ992_02475).
- Biotinyl-5'-AMP => Holo-[carboxylase]. Biotinyl-5'-AMP + Apo-[carboxylase] <=> AMP + Holo-[carboxylase] (R05145, EC 6.3.4.15). Catalysed by BirA family transcriptional regulator, biotin operon repressor / biotin---[acetyl-CoA-carboxylase] ligase: birA.

Modules complete in this genome
- Biotin biosynthesis, pimeloyl-ACP/CoA => biotin (M00123)
